Gluconeogenesis in Flavobacterium hydrophilum

Class: Carbohydrate biosynthesis. Proteins placed by automatic annotation (unreviewed entries).

Member: pyruvate, water dikinase (EC 2.7.9.2). Genes: DMB68_01550 (A0A2V4C5F8)
  pyruvate + ATP + H2O = phosphoenolpyruvate + AMP + phosphate + 2 H(+) [RHEA:11364]
Member: glucose-6-phosphate isomerase (EC 5.3.1.9). Genes: pgi (DMB68_14330, A0A2V4C3F7)
  alpha-D-glucose 6-phosphate = beta-D-fructose 6-phosphate [RHEA:11816]
Member: triose-phosphate isomerase (EC 5.3.1.1). Genes: tpiA (DMB68_09175, A0A2V4C7K0)
  D-glyceraldehyde 3-phosphate = dihydroxyacetone phosphate [RHEA:18585]
Member: phosphoenolpyruvate carboxykinase (ATP) (EC 4.1.1.49). Genes: pckA (DMB68_11250, A0A2V4C1T4)
  oxaloacetate + ATP = phosphoenolpyruvate + ADP + CO2 [RHEA:18617]
